L-methionine biosynthesis via salvage pathway in Vibrio algicola

Class: Amino-acid biosynthesis. Proteins placed by automatic annotation (unreviewed entries).

Sub-pathway: S-methyl-5-thio-alpha-D-ribose 1-phosphate from S-methyl-5'-thioadenosine (hydrolase route)
Step 1 of 2: adenosylhomocysteine nucleosidase (EC 3.2.2.9); methylthioadenosine nucleosidase (EC 3.2.2.16). Genes: mtnN (GFB47_09240, A0A5Q0TJI3)
  S-methyl-5'-thioadenosine + H2O = 5-(methylsulfanyl)-D-ribose + adenine [RHEA:13617]
  5'-deoxyadenosine + H2O = 5-deoxy-D-ribose + adenine [RHEA:29859]
  S-adenosyl-L-homocysteine + H2O = S-(5-deoxy-D-ribos-5-yl)-L-homocysteine + adenine [RHEA:17805]
